One subsystem of EMBL GEMs Flavobacterium indicum GPTSA100 9 DSM 17447, a genome-scale metabolic model of Flavobacterium indicum GPTSA100 9 DSM 17447: 4 reactions and 2 genes.
The model file names no subsystems; reactions are grouped by the subsystem or pathway that their identifiers have in BiGG, VMH, KEGG or MetaCyc, so a group may be only a fragment of its pathway.

- ATP + Coenzyme A + 4 H+ + Benzoate -> AMP + Diphosphate + Benzoyl-CoA in the cytosol. Benzoate CoA ligase (EC 6.2.1.25), encoded by WP_014387461.1.
- 4 H+ + Succinyl-CoA + Benzoate <-> Succinate + Benzoyl-CoA in the cytosol. Succinyl:benzoate CoA transferase, encoded by WP_014389392.1.
- 4-Hydroxybenzoate + Succinyl-CoA <-> Succinate + 4 hydroxybenoyl CoA in the cytosol. Succinyl:4-hydroxybenzoate CoA transferase, encoded by WP_014389392.1.
- 4-Hydroxybenzoate + ATP + Coenzyme A -> AMP + Diphosphate + 4 hydroxybenoyl CoA in the cytosol. 4-hydroxybenzoate--coenzyme A ligase (EC 6.2.1.27), encoded by WP_014387461.1.

Subsystem: Aromatic Compound degradation